Urea cycle in Botryotinia calthae

Class: Nitrogen metabolism. Proteins placed by automatic annotation (unreviewed entries).

Sub-pathway: L-ornithine and urea from L-arginine
Step 1 of 1: arginase (EC 3.5.3.1). Genes: BOTCAL_0059g00340 (A0A4Y8DA21)
  L-arginine + H2O = urea + L-ornithine [RHEA:20569]
